Protein translocation > endoplasmic reticulum > co-translational insertion system > SRP (signal recognition particle) complex > component SRP68
Capsicum annuum, MapMan bin assignment (PLAZA 5.0)

Identifier: 23.3.1.1.6
Parent bin: Protein translocation > endoplasmic reticulum > co-translational insertion system > SRP (signal recognition particle) complex

Genes assigned to this bin (1):
- CAN.G1210.1
